Organism: Triticum turgidum
Source: MapMan bin assignment (PLAZA 5.0)

Origin recognition complex (14):
TRITD5Bv1G132360, TRITD5Av1G142700, TRITD5Bv1G202460, TRITD3Av1G176650, TRITD7Bv1G050460, TRITD5Av1G206200, TRITD2Bv1G060560, TRITD4Av1G000650, TRITD4Bv1G174450, TRITD7Av1G047600, TRITD7Av1G074840, TRITD7Bv1G021460, TRITD2Av1G047110, TRITD3Bv1G158410

MCM replicative helicase complex (16):
TRITD6Av1G212160 TRITD1Bv1G068400 TRITD1Av1G064200 TRITD3Av1G121510 TRITD3Av1G003330 TRITD4Av1G252180 TRITD3Bv1G104340 TRITD3Bv1G033210 TRITD1Av1G182090 TRITD7Av1G010780 TRITD3Bv1G001650 TRITD1Bv1G169200 TRITD1Bv1G152670 MCM7 TRITD1Av1G166850 TRITD3Av1G029140

Helicase auxiliary factor (4):
TRITD1Bv1G107510, TRITD1Av1G107770, TRITD2Av1G005740, TRITD2Bv1G006480

Helicase loading factor (2):
TRITD3Bv1G207910, TRITD3Av1G221800

Topoisomerase (2):
TRITD7Bv1G114630, TRITD2Bv1G233400

Topoisomerase (4):
TRITD1Av1G165100, TRITD1Bv1G150840, TRITD6Av1G170670, TRITD6Bv1G156950

Chromatin stabilizing factor (2):
TRITD6Bv1G200750, TRITD6Av1G205450

MapMan bin: Cell cycle organisation > DNA replication > preinitiation
Identifier: 13.2.1
Parent bin: Cell cycle organisation > DNA replication
Child terms with annotated genes: Cell cycle organisation > DNA replication > preinitiation > origin recognition complex (14); Cell cycle organisation > DNA replication > preinitiation > MCM replicative DNA helicase complex (16); Cell cycle organisation > DNA replication > preinitiation > helicase auxiliary factor (CDT1) (4); Cell cycle organisation > DNA replication > preinitiation > helicase loading factor (CDC6) (2); Cell cycle organisation > DNA replication > preinitiation > DNA topoisomerase (TOP1) (2); Cell cycle organisation > DNA replication > preinitiation > DNA topoisomerase (TOP2) (4); Cell cycle organisation > DNA replication > preinitiation > chromatin stabilizing factor (TSK) (2)
